Energy Metabolism in Phaeospirillum molischianum DSM 120
Subsystem of EMBL GEMs Phaeospirillum molischianum DSM 120, a genome-scale metabolic model of Phaeospirillum molischianum DSM 120. It holds 5 reactions and 7 genes.
The model file names no subsystems; reactions are grouped by the subsystem or pathway that their identifiers have in BiGG, VMH, KEGG or MetaCyc, so a group may be only a fragment of its pathway.

1. Quinon:iron(III) oxidoreductase (FERIRDe)
   2 Fe3+ [extracellular space] + Ubiquinol [cytosol] -> 2 Fe2+ [extracellular space] + 2 H+ [extracellular space] + Ubiquinone [cytosol]

2. Hydrogenase (menaquinone8: 2 protons) (HYD2)
   2 H+ [cytosol] + H2 [cytosol] + Menaquinone 8 [cytosol] -> Menaquinol 8 [cytosol] + 2 H+ [extracellular space]
   Genes: WP_002725305.1 and WP_002725307.1 and WP_002725308.1

3. NADH dehydrogenase (NADHDH)
   3 H+ [cytosol] + Nicotinamide adenine dinucleotide - reduced [cytosol] + Ubiquinone [cytosol] -> Nicotinamide adenine dinucleotide [cytosol] + 2 H+ [extracellular space] + Ubiquinol [cytosol]
   Genes: WP_002730048.1 or WP_002730050.1

4. Rubredoxin oxidoreductase (RDXR)
   Nicotinamide adenine dinucleotide - reduced + 2 Rubredoxin oxidized -> H+ + Nicotinamide adenine dinucleotide + 2 Rubredoxin reduced  (cytosol)
   Genes: WP_002725157.1 and WP_002728478.1

5. Rubredoxin oxygen reductase (ROO)
   4 H+ + O2 + 4 Rubredoxin reduced -> 2 H2O + 4 Rubredoxin oxidized  (cytosol)